# Homologous recombination - Halorarum salinum
KEGG pathway halu03440
Organism: Halorarum salinum (Prokaryotes > Archaea > Methanobacteriota > Halorarum)
Derived from the reference map by orthology, which does not show that the pathway is active here.
Only part of this genome's gene assignments is listed here.
Class: Genetic Information Processing > Replication and repair

[Genes]
HUG12_15930: metallophosphoesterase [K03547]
HUG12_09445: RecQ family ATP-dependent DNA helicase [K03654; EC 5.6.2.4]
HUG12_18265: single-stranded DNA binding protein [K07466]
